IMP biosynthesis via de novo pathway in Burkholderia puraquae

Class: Purine metabolism. Proteins placed by automatic annotation (unreviewed entries).

Sub-pathway: IMP from 5-formamido-1-(5-phospho-D-ribosyl)imidazole-4-carboxamide
Step 1 of 1: IMP cyclohydrolase (EC 3.5.4.10); phosphoribosylaminoimidazolecarboxamide formyltransferase (EC 2.1.2.3). Genes: purH (B7G54_26295, A0A1X1PAT2)
  IMP + H2O = 5-formamido-1-(5-phospho-D-ribosyl)imidazole-4-carboxamide [RHEA:18445]
  (6R)-10-formyltetrahydrofolate + 5-amino-1-(5-phospho-beta-D-ribosyl)imidazole-4-carboxamide = 5-formamido-1-(5-phospho-D-ribosyl)imidazole-4-carboxamide + (6S)-5,6,7,8-tetrahydrofolate [RHEA:22192]

Sub-pathway: N(1)-(5-phospho-D-ribosyl)glycinamide from 5-phospho-alpha-D-ribose 1-diphosphate
Step 1 of 2: amidophosphoribosyltransferase (EC 2.4.2.14). Genes: purF (B7G54_25060, A0A1X1PBW6)
  5-phospho-beta-D-ribosylamine + L-glutamate + diphosphate = 5-phospho-alpha-D-ribose 1-diphosphate + L-glutamine + H2O [RHEA:14905]
Step 2 of 2: phosphoribosylamine--glycine ligase (EC 6.3.4.13). Genes: purD (B7G54_28120, A0A1X1PA53)
  5-phospho-beta-D-ribosylamine + glycine + ATP = N(1)-(5-phospho-beta-D-ribosyl)glycinamide + ADP + phosphate + H(+) [RHEA:17453]

Sub-pathway: N(2)-formyl-N(1)-(5-phospho-D-ribosyl)glycinamide from N(1)-(5-phospho-D-ribosyl)glycinamide (10-formyl THF route)
Step 1 of 1: phosphoribosylglycinamide formyltransferase 1 (EC 2.1.2.2). Genes: purN (B7G54_22580, A0A1X1PCY5)
  N(1)-(5-phospho-beta-D-ribosyl)glycinamide + (6R)-10-formyltetrahydrofolate = N(2)-formyl-N(1)-(5-phospho-beta-D-ribosyl)glycinamide + (6S)-5,6,7,8-tetrahydrofolate + H(+) [RHEA:15053]

Sub-pathway: N(2)-formyl-N(1)-(5-phospho-D-ribosyl)glycinamide from N(1)-(5-phospho-D-ribosyl)glycinamide (formate route)
Step 1 of 1: phosphoribosylglycinamide formyltransferase 2 (EC 6.3.1.21). Genes: purT (B7G54_27980, A0A1X1PA59)
  N(1)-(5-phospho-beta-D-ribosyl)glycinamide + formate + ATP = N(2)-formyl-N(1)-(5-phospho-beta-D-ribosyl)glycinamide + ADP + phosphate + H(+) [RHEA:24829]

Sub-pathway: 5-amino-1-(5-phospho-D-ribosyl)imidazole from N(2)-formyl-N(1)-(5-phospho-D-ribosyl)glycinamide
Step 1 of 2: phosphoribosylformylglycinamidine synthase (EC 6.3.5.3). Genes: purL (B7G54_12985, A0A1X1PIP1)
  N(2)-formyl-N(1)-(5-phospho-beta-D-ribosyl)glycinamide + L-glutamine + ATP + H2O = 2-formamido-N(1)-(5-O-phospho-beta-D-ribosyl)acetamidine + L-glutamate + ADP + phosphate + H(+) [RHEA:17129]
Step 2 of 2: phosphoribosylformylglycinamidine cyclo-ligase (EC 6.3.3.1). Genes: purM (B7G54_26665, A0A1X1PB22)
  2-formamido-N(1)-(5-O-phospho-beta-D-ribosyl)acetamidine + ATP = 5-amino-1-(5-phospho-beta-D-ribosyl)imidazole + ADP + phosphate + H(+) [RHEA:23032]

Sub-pathway: 5-amino-1-(5-phospho-D-ribosyl)imidazole-4-carboxylate from 5-amino-1-(5-phospho-D-ribosyl)imidazole (N5-CAIR route)
Step 1 of 2: 5-(carboxyamino)imidazole ribonucleotide synthase (EC 6.3.4.18). Genes: purK (B7G54_36290, A0A1X1P668)
  5-amino-1-(5-phospho-beta-D-ribosyl)imidazole + hydrogencarbonate + ATP = 5-carboxyamino-1-(5-phospho-D-ribosyl)imidazole + ADP + phosphate + 2 H(+) [RHEA:19317]
Step 2 of 2: 5-(carboxyamino)imidazole ribonucleotide mutase (EC 5.4.99.18). Genes: purE (B7G54_36285, A0A1X1P5W4)
  5-carboxyamino-1-(5-phospho-D-ribosyl)imidazole + H(+) = 5-amino-1-(5-phospho-D-ribosyl)imidazole-4-carboxylate [RHEA:13193]

Sub-pathway: 5-amino-1-(5-phospho-D-ribosyl)imidazole-4-carboxamide from 5-amino-1-(5-phospho-D-ribosyl)imidazole-4-carboxylate
Step 1 of 2: phosphoribosylaminoimidazolesuccinocarboxamide synthase (EC 6.3.2.6). Genes: purC (B7G54_36280, A0A1X1P5N8)
  5-amino-1-(5-phospho-D-ribosyl)imidazole-4-carboxylate + L-aspartate + ATP = (2S)-2-[5-amino-1-(5-phospho-beta-D-ribosyl)imidazole-4-carboxamido]succinate + ADP + phosphate + 2 H(+) [RHEA:22628]
Step 2 of 2: adenylosuccinate lyase (EC 4.3.2.2). Genes: B7G54_29270 (A0A1X1P947)
  N(6)-(1,2-dicarboxyethyl)-AMP = fumarate + AMP [RHEA:16853]
  (2S)-2-[5-amino-1-(5-phospho-beta-D-ribosyl)imidazole-4-carboxamido]succinate = 5-amino-1-(5-phospho-beta-D-ribosyl)imidazole-4-carboxamide + fumarate [RHEA:23920]

Sub-pathway: formate from 10-formyl-5,6,7,8-tetrahydrofolate
Step 1 of 1: formyltetrahydrofolate deformylase (EC 3.5.1.10). Genes: purU (B7G54_29185, A0A1X1P9Y4), purU (B7G54_08975, A0A1X1PLE2)
  (6R)-10-formyltetrahydrofolate + H2O = (6S)-5,6,7,8-tetrahydrofolate + formate + H(+) [RHEA:19833]
